EMBL GEMs Neorickettsia risticii str Illinois: Membrane Lipid Metabolism
Organism: Neorickettsia risticii str Illinois
7 reactions and 5 genes.
The model file names no subsystems; reactions are grouped by the subsystem or pathway that their identifiers have in BiGG, VMH, KEGG or MetaCyc, so a group may be only a fragment of its pathway.

1. Acetyl-CoA carboxylase (ACCOAC), EC 6.4.1.2
   Acetyl-CoA + ATP + Bicarbonate => ADP + H+ + Malonyl-CoA + Phosphate  (cytosol)

2. Malonyl-CoA-ACP transacylase (MCOATA), EC 2.3.1.86
   Acyl carrier protein + Malonyl-CoA <=> CoA + Malonyl-[acyl-carrier protein]  (cytosol)
   Genes: WP_015816761.1 or (WP_015816298.1 and WP_015816761.1)

3. Beta-ketoacyl-ACP synthase (KAS14), EC 2.3.1.86
   Acetyl-ACP + H+ + Malonyl-[acyl-carrier protein] => Acyl carrier protein + Acetoacetyl-ACP + CO2  (cytosol)
   Genes: WP_015816285.1 or WP_015816471.1

4. Acetyl-CoA ACP transacylase (ACOATA), EC 2.3.1.86
   Acyl carrier protein + Acetyl-CoA <=> Acetyl-ACP + CoA  (cytosol)
   Genes: WP_015816285.1 or WP_015816471.1 or (WP_015816298.1 and WP_015816471.1)

5. Beta-ketoacyl-ACP synthase (2) (KAS15), EC 2.3.1.180
   Acetyl-CoA + H+ + Malonyl-[acyl-carrier protein] => Acetoacetyl-ACP + CO2 + CoA  (cytosol)
   Genes: WP_015816285.1 or WP_015816471.1

6. 3-hydroxy-myristoyl-ACP synthesis (KAS16)
   Dodecanoyl-ACP (n-C12:0ACP) + 2 H+ + Malonyl-[acyl-carrier protein] + NADPH => (R)-3-Hydroxytetradecanoyl-[acyl-carrier protein] + Acyl carrier protein + CO2 + NADP+  (cytosol)
   Genes: WP_015816285.1 and WP_015816500.1

7. Malonyl-ACP decarboxylase (MACPD), EC 4.1.1.87
   H+ + Malonyl-[acyl-carrier protein] => Acetyl-ACP + CO2  (cytosol)
   Genes: WP_015816285.1 or WP_015816471.1